Organism: Candidatus Thioglobus autotrophicus, genome GCF_001293165.1 (Gammaproteobacteria); 5 of 12 orthologous groups of one pathway present.

- MenH, 2-succinyl-6-hydroxy-2,4-cyclohexadiene-1-carboxylate synthase (COG0596; EC 4.2.99.20): SP60_RS01680 (WP_053950991.1, 232 aa)
- MenE/FadK, O-succinylbenzoic acid-CoA ligase (COG0318; EC 6.2.1.26): SP60_RS02185 (WP_053951081.1, 522 aa)
- FadM, 1,4-dihydroxy-2-naphthoyl-CoA hydrolase (COG0824; EC 3.1.2.28): SP60_RS06585 (WP_053951866.1, 133 aa)
- MenA, 1,4-dihydroxy-2-naphthoate polyprenyltransferase (COG1575; EC 2.5.1.74): SP60_RS00115 (WP_053950710.1, 295 aa)
- MtnN, Futalosine hydrolase (COG0775; EC 3.2.2.26): SP60_RS03170 (WP_082319631.1, 205 aa)
Not found in this genome: MenF (COG1169), MenD (COG1165), MenC (COG1441), MenB (COG0447), MqnA (COG1427), Add (COG1816), MqnD (COG2107)

Pathway or system: Menaquinone biosynthesis.
